Exchange and demand reactions in Methanoculleus bourgensis MS2
Subsystem of KBase model GCF_000304355.2, a genome-scale metabolic model of Methanoculleus bourgensis MS2. It holds 62 reactions.

Boundary reactions, extracellular space, leaves the system: Arsenate; Gly-Gln; Butyro-betaine; CO2; Vitamin B12r; Gly-Tyr; Gly-Phe; ARSENOBETAINE; ala-L-asp-L; BET; Gly-Cys; ala-L-glu-L; Gly-Leu; Nitrate; Hg2+; gly-glu-L; met-L-ala-L; XAN; Ala-His; L-Tryptophan; Gly-Met; Taurine; Cys-Gly; Formate; ala-L-Thr-L; crotonobetaine; L-Glutamine; Fe(III)dicitrate; Ala-Gln; Cd2+; Arsenite; Cbl; L-alanylglycine; Ala-Leu; gly-pro-L; BIOT; gly-asn-L; gly-asp-L; PPi; Vitamin B12; Pb; Citrate.

Boundary reactions, extracellular space, both ways: Fe2+; Co2+; Zn2+; Mg; Cl-; Mn2+; fe3; D-Glucose; NH3; Na+; Phosphate; Ca2+; K+; O2; H+; H2O; Cu2+; Sulfate.

Boundary reactions, cytosol, leaves the system: glycogen(n-1); Biomass.